L-methionine biosynthesis via de novo pathway in Streptomyces lydicus

Class: Amino-acid biosynthesis. Proteins placed by automatic annotation (unreviewed entries).

Sub-pathway: L-homoserine from L-aspartate
Step 1 of 3: aspartate kinase (EC 2.7.2.4). Genes: SL103_34055 (A0A1D7VV31)
  L-aspartate + ATP = 4-phospho-L-aspartate + ADP [RHEA:23776]
Step 2 of 3: aspartate-semialdehyde dehydrogenase (EC 1.2.1.11). Genes: asd (SL103_05895, A0A1D7VGE6)
  L-aspartate 4-semialdehyde + phosphate + NADP(+) = 4-phospho-L-aspartate + NADPH + H(+) [RHEA:24284]
Step 3 of 3: homoserine dehydrogenase (EC 1.1.1.3). Genes: SL103_29160 (A0A1D7VSN9)
  L-homoserine + NAD(+) = L-aspartate 4-semialdehyde + NADH + H(+) [RHEA:15757]
  L-homoserine + NADP(+) = L-aspartate 4-semialdehyde + NADPH + H(+) [RHEA:15761]

Sub-pathway: L-methionine from L-homocysteine (MetE route)
Step 1 of 1: 5-methyltetrahydropteroyltriglutamate--homocysteine S-methyltransferase (EC 2.1.1.14). Genes: metE (SL103_26660, A0A1D7VRL6)
  5-methyltetrahydropteroyltri-L-glutamate + L-homocysteine = tetrahydropteroyltri-L-glutamate + L-methionine [RHEA:21196]

Sub-pathway: L-methionine from L-homocysteine (MetH route)
Step 1 of 1: methionine synthase (EC 2.1.1.13). Genes: SL103_11225 (A0A1D7VJ36)
  (6S)-5-methyl-5,6,7,8-tetrahydrofolate + L-homocysteine = (6S)-5,6,7,8-tetrahydrofolate + L-methionine [RHEA:11172]
